Dimethylallyl diphosphate biosynthesis in Paenibacillus piri

Class: Isoprenoid biosynthesis. Proteins placed by automatic annotation (unreviewed entries).

Sub-pathway: dimethylallyl diphosphate from (2E)-4-hydroxy-3-methylbutenyl diphosphate
Step 1 of 1: 4-hydroxy-3-methylbut-2-enyl diphosphate reductase (EC 1.17.7.4). Genes: ispH (E1757_02370, A0A4R5KZ97)
  isopentenyl diphosphate + 2 oxidized [2Fe-2S]-[ferredoxin] + H2O = (2E)-4-hydroxy-3-methylbut-2-enyl diphosphate + 2 reduced [2Fe-2S]-[ferredoxin] + 2 H(+) [RHEA:24488]
  dimethylallyl diphosphate + 2 oxidized [2Fe-2S]-[ferredoxin] + H2O = (2E)-4-hydroxy-3-methylbut-2-enyl diphosphate + 2 reduced [2Fe-2S]-[ferredoxin] + 2 H(+) [RHEA:24825]
